Protein translocation > chloroplast > inner envelope TIC translocation system > redox regulon complex > component Tic62
Calamus simplicifolius, MapMan bin assignment (PLAZA 5.0)

Identifier: 23.1.3.5.3
Parent bin: Protein translocation > chloroplast > inner envelope TIC translocation system > redox regulon complex

Genes assigned to this bin (1):
- CALSI_Maker00044902
